Organism: Paenibacillus graminis. Proteins placed by automatic annotation (unreviewed entries).

Sub-pathway: sn-glycerol 3-phosphate from glycerol
Step 1 of 1: glycerol kinase (EC 2.7.1.30). Genes: glpK (PGRAT_21075, A0A089MBX3)
  glycerol + ATP = sn-glycerol 3-phosphate + ADP + H(+) [RHEA:21644]

Pathway: glycerol degradation via glycerol kinase pathway (polyol metabolism) in Paenibacillus graminis.
